1234680.3 (emmamglass/ProbioticsAndWomensHealth): Pyruvate metabolism
Organism: Streptococcus rubneri
9 reactions and 16 genes.
The model file names no subsystems; reactions are grouped by the subsystem or pathway that their identifiers have in BiGG, VMH, KEGG or MetaCyc, so a group may be only a fragment of its pathway.
The model names genes by KEGG entries, such as stra:ATM98_01360. These are probably homologs, not this organism's own genes.

reaction | equation | compartment | EC | gene rule | PMID
rxn01667_c: NTP:pyruvate O2-phosphotransferase | NTP + Pyruvate <-> NDP + Phosphoenolpyruvate + H+ | cytosol | 2.7.1.40 | stra:ATM98_01360 | -
rxn32421_c: Phosphoenolpyruvate Carboxylase | H2O + CO2 + Phosphoenolpyruvate <-> Phosphate + Oxaloacetate + H+ | cytosol | 4.1.1.31 | ski:D7D50_06385 | -
rxn33079_c: Glyoxalase Ii | (R)-S-Lactoylglutathione + H2O <-> D-Lactate + GSH + H+ | cytosol | 3.1.2.6 | phx:KGNDJEFE_00345 or mbj:KQ51_01115 or erm:EYR00_07515 or stra:ATM98_03880 or fac:FACI_IFERC01G0186 | -
rxn38132_c: (R)-S-Lactoylglutathione methylglyoxal-lyase (isomerizing) | (R)-S-Lactoylglutathione <-> 2-Oxopropanal + GSH | cytosol | 4.4.1.5 | pcv:BCS7_06330 or sig:N596_01440 or mdi:METDI5288 | -
rxn33266_c: ATP:pyruvate, water phosphotransferase | H2O + ATP + Pyruvate -> Phosphate + AMP + Phosphoenolpyruvate + 3 H+ | cytosol | 2.7.9.2 | htu:Htur_4402 | -
rxn20655_c: Ppdk | ATP + Phosphate + Pyruvate -> PPi + AMP + Phosphoenolpyruvate + 2 H+ | cytosol | 2.7.9.1 | sip:N597_03480 | -
rxn34258_c: Pyruvate Formate Lyase | CoA + Pyruvate <-> Acetyl-CoA + Formate | cytosol | 2.3.1.54 | sig:N596_08720 or stra:ATM98_05850 | -
rxn00152_c: Pyruvate:oxygen 2-oxidoreductase (phosphorylating) | O2 + Phosphate + Pyruvate + H+ -> Acetylphosphate + CO2 + H2O2 | cytosol | 1.2.3.3 | sgo:SGO_0292 | -
rxn34196_c: Acylphosphatase | Acetylphosphate + H2O -> Phosphate + Acetate + H+ | cytosol | 3.6.1.7 | sig:N596_05020 | -

Genes: sig:N596_05020, stra:ATM98_01360, phx:KGNDJEFE_00345, mbj:KQ51_01115, erm:EYR00_07515, stra:ATM98_03880, fac:FACI_IFERC01G0186, pcv:BCS7_06330, sig:N596_01440, mdi:METDI5288, ski:D7D50_06385, htu:Htur_4402, sip:N597_03480, sig:N596_08720, stra:ATM98_05850, sgo:SGO_0292